Thiamine biosynthesis in Pacificitalea manganoxidans DY25

Genome GCF_002504165.1 (Alphaproteobacteria); 5 of 11 orthologous groups present.

- ThiD, Hydroxymethylpyrimidine/phosphomethylpyrimidine kinase (COG0351; EC 2.7.1.49;EC 2.7.4.7): CBW24_RS11815 (WP_097373706.1, 267 aa)
- ThiS, Sulfur carrier protein ThiS (COG2104): CBW24_RS11825 (WP_097373708.1, 65 aa)
- ThiE, Thiamine monophosphate synthase (COG0352; EC 2.5.1.3): CBW24_RS10710 (WP_097373571.1, 214 aa), CBW24_RS11835 (WP_097373710.1, 198 aa)
- ThiG, Thiazole synthase ThiGH, ThiG subunit (COG2022; EC 2.8.1.10): CBW24_RS11830 (WP_097373709.1, 258 aa)
- ThiN, Thiamine pyrophosphokinase (COG1564; EC 2.7.6.2): CBW24_RS11775 (WP_097373702.1, 226 aa)
Not found in this genome: ThiC (COG0422), ThiI (COG0301), ThiH (COG1060), ThiL (COG0611), ThiM (COG2145), ThiR (COG1992)
